Protoheme biosynthesis in Chromobacterium paludis

Class: Porphyrin-containing compound metabolism. Proteins placed by automatic annotation (unreviewed entries).

Sub-pathway: protoheme from protoporphyrin-IX
Step 1 of 1: protoporphyrin ferrochelatase (EC 4.98.1.1); coproporphyrin ferrochelatase (EC 4.99.1.9). Genes: hemH (FYK34_07155, A0A5C1DFD1)
  heme b + 2 H(+) = protoporphyrin IX + Fe(2+) [RHEA:22584]
  Fe-coproporphyrin III + 2 H(+) = coproporphyrin III + Fe(2+) [RHEA:49572]

Not placed at a step:
Other members. Genes: FYK34_17800 (A0A5C1DKQ7)
